Mycobactin biosynthesis in Pseudonocardia asaccharolytica DSM 44247 = NBRC 16224

Class: Siderophore biosynthesis. Proteins placed by automatic annotation (unreviewed entries).

Other members. Genes: PA7_26390 (A0A511D1Y5)
